Fatty acid biosynthesis - Roseibium porphyridii
KEGG pathway rpop00061
Organism: Roseibium porphyridii (Prokaryotes > Bacteria > Alphaproteobacteria > Roseibium)
Projected from a reference pathway through KEGG orthologs, so not all of it need apply to this organism.
Class: Metabolism > Lipid metabolism

## Fatty acid biosynthesis, elongation (module M00083, complete in this genome)
1) Acetyl-[acyl-carrier protein] + Malonyl-[acyl-carrier protein] => Acetoacetyl-[acp]. Acetyl-[acyl-carrier protein] + Malonyl-[acyl-carrier protein] <=> Acetoacetyl-[acp] + CO2 + Acyl-carrier protein (R04355, EC 2.3.1.179, 2.3.1.41). Catalysed by 3-oxoacyl-[acyl-carrier-protein] synthase I: fabB (K1718_01970); 3-oxoacyl-[acyl-carrier-protein] synthase II: fabF (K1718_17920), fabF (K1718_20520).
2) Acetoacetyl-[acp] <=> (3R)-3-Hydroxybutanoyl-[acyl-carrier protein]. (3R)-3-Hydroxybutanoyl-[acyl-carrier protein] + NADP+ <=> Acetoacetyl-[acp] + NADPH + H+ (R04533, EC 1.1.1.100). Catalysed by 3-oxoacyl-[acyl-carrier protein] reductase: K1718_10850, fabG (K1718_17930), K1718_19260, K1718_25470.
3) (3R)-3-Hydroxybutanoyl-[acyl-carrier protein] <=> But-2-enoyl-[acyl-carrier protein]. (3R)-3-Hydroxybutanoyl-[acyl-carrier protein] <=> But-2-enoyl-[acyl-carrier protein] + H2O (R04428, EC 4.2.1.59). Catalysed by 3-hydroxyacyl-[acyl-carrier protein] dehydratase / trans-2-decenoyl-[acyl-carrier protein] isomerase: fabA (K1718_01965); 3-hydroxyacyl-[acyl-carrier-protein] dehydratase: fabZ (K1718_14560).
4) But-2-enoyl-[acyl-carrier protein] <=> Butyryl-[acp]. Butyryl-[acp] + NAD+ <=> But-2-enoyl-[acyl-carrier protein] + NADH + H+ (R04429, EC 1.3.1.9). Catalysed by enoyl-[acyl-carrier protein] reductase I: fabI (K1718_01975), fabI (K1718_20575), fabI (K1718_22150). Alternatively: Butyryl-[acp] + NADP+ <=> But-2-enoyl-[acyl-carrier protein] + NADPH + H+ (R04430, EC 1.3.1.10). Catalysed by enoyl-[acyl-carrier protein] reductase I: fabI.
5) Butyryl-[acp] + Malonyl-[acyl-carrier protein] => 3-Oxohexanoyl-[acp]. Butyryl-[acp] + Malonyl-[acyl-carrier protein] <=> 3-Oxohexanoyl-[acp] + CO2 + Acyl-carrier protein (R04952, EC 2.3.1.179, 2.3.1.41). Catalysed by 3-oxoacyl-[acyl-carrier-protein] synthase I: fabB; 3-oxoacyl-[acyl-carrier-protein] synthase II: fabF.
6) 3-Oxohexanoyl-[acp] <=> (3R)-3-Hydroxyhexanoyl-[acyl-carrier protein]. (3R)-3-Hydroxyhexanoyl-[acyl-carrier protein] + NADP+ <=> 3-Oxohexanoyl-[acp] + NADPH + H+ (R04953, EC 1.1.1.100). Catalysed by 3-oxoacyl-[acyl-carrier protein] reductase: K1718_10850, fabG, K1718_19260, K1718_25470.
7) (3R)-3-Hydroxyhexanoyl-[acyl-carrier protein] <=> trans-Hex-2-enoyl-[acp]. (3R)-3-Hydroxyhexanoyl-[acyl-carrier protein] <=> trans-Hex-2-enoyl-[acp] + H2O (R04954, EC 4.2.1.59). Catalysed by 3-hydroxyacyl-[acyl-carrier protein] dehydratase / trans-2-decenoyl-[acyl-carrier protein] isomerase: fabA; 3-hydroxyacyl-[acyl-carrier-protein] dehydratase: fabZ.
8) trans-Hex-2-enoyl-[acp] <=> Hexanoyl-[acp]. Hexanoyl-[acp] + NAD+ <=> trans-Hex-2-enoyl-[acp] + NADH + H+ (R04955, EC 1.3.1.9). Catalysed by enoyl-[acyl-carrier protein] reductase I: fabI. Alternatively: Hexanoyl-[acp] + NADP+ <=> trans-Hex-2-enoyl-[acp] + NADPH + H+ (R04956, EC 1.3.1.10). Catalysed by enoyl-[acyl-carrier protein] reductase I: fabI.
9) Hexanoyl-[acp] + Malonyl-[acyl-carrier protein] => 3-Oxooctanoyl-[acp]. Hexanoyl-[acp] + Malonyl-[acyl-carrier protein] <=> 3-Oxooctanoyl-[acp] + CO2 + Acyl-carrier protein (R04957, EC 2.3.1.179, 2.3.1.41). Catalysed by 3-oxoacyl-[acyl-carrier-protein] synthase I: fabB; 3-oxoacyl-[acyl-carrier-protein] synthase II: fabF.
10) 3-Oxooctanoyl-[acp] <=> (3R)-3-Hydroxyoctanoyl-[acyl-carrier protein]. (3R)-3-Hydroxyoctanoyl-[acyl-carrier protein] + NADP+ <=> 3-Oxooctanoyl-[acp] + NADPH + H+ (R04536, EC 1.1.1.100). Catalysed by 3-oxoacyl-[acyl-carrier protein] reductase: K1718_10850, fabG, K1718_19260, K1718_25470.
11) (3R)-3-Hydroxyoctanoyl-[acyl-carrier protein] <=> trans-Oct-2-enoyl-[acp]. (3R)-3-Hydroxyoctanoyl-[acyl-carrier protein] <=> trans-Oct-2-enoyl-[acp] + H2O (R04537, EC 4.2.1.59). Catalysed by 3-hydroxyacyl-[acyl-carrier protein] dehydratase / trans-2-decenoyl-[acyl-carrier protein] isomerase: fabA; 3-hydroxyacyl-[acyl-carrier-protein] dehydratase: fabZ.
12) trans-Oct-2-enoyl-[acp] <=> Octanoyl-[acp]. Octanoyl-[acp] + NAD+ <=> trans-Oct-2-enoyl-[acp] + NADH + H+ (R04958, EC 1.3.1.9). Catalysed by enoyl-[acyl-carrier protein] reductase I: fabI. Alternatively: Octanoyl-[acp] + NADP+ <=> trans-Oct-2-enoyl-[acp] + NADPH + H+ (R04959, EC 1.3.1.10). Catalysed by enoyl-[acyl-carrier protein] reductase I: fabI.
13) Octanoyl-[acp] + Malonyl-[acyl-carrier protein] => 3-Oxodecanoyl-[acp]. Octanoyl-[acp] + Malonyl-[acyl-carrier protein] <=> 3-Oxodecanoyl-[acp] + CO2 + Acyl-carrier protein (R04960, EC 2.3.1.179, 2.3.1.41). Catalysed by 3-oxoacyl-[acyl-carrier-protein] synthase I: fabB; 3-oxoacyl-[acyl-carrier-protein] synthase II: fabF.
14) 3-Oxodecanoyl-[acp] <=> (3R)-3-Hydroxydecanoyl-[acyl-carrier protein]. (3R)-3-Hydroxydecanoyl-[acyl-carrier protein] + NADP+ <=> 3-Oxodecanoyl-[acp] + NADPH (R04534, EC 1.1.1.100). Catalysed by 3-oxoacyl-[acyl-carrier protein] reductase: K1718_10850, fabG, K1718_19260, K1718_25470.
15) (3R)-3-Hydroxydecanoyl-[acyl-carrier protein] <=> trans-Dec-2-enoyl-[acp]. (3R)-3-Hydroxydecanoyl-[acyl-carrier protein] <=> trans-Dec-2-enoyl-[acp] + H2O (R04535, EC 4.2.1.59). Catalysed by 3-hydroxyacyl-[acyl-carrier protein] dehydratase / trans-2-decenoyl-[acyl-carrier protein] isomerase: fabA; 3-hydroxyacyl-[acyl-carrier-protein] dehydratase: fabZ.
16) trans-Dec-2-enoyl-[acp] <=> Decanoyl-[acp]. Decanoyl-[acp] + NAD+ <=> trans-Dec-2-enoyl-[acp] + NADH + H+ (R04961, EC 1.3.1.9). Catalysed by enoyl-[acyl-carrier protein] reductase I: fabI. Alternatively: Decanoyl-[acp] + NADP+ <=> trans-Dec-2-enoyl-[acp] + NADPH + H+ (R04962, EC 1.3.1.10). Catalysed by enoyl-[acyl-carrier protein] reductase I: fabI.
17) Decanoyl-[acp] + Malonyl-[acyl-carrier protein] => 3-Oxododecanoyl-[acp]. Decanoyl-[acp] + Malonyl-[acyl-carrier protein] <=> 3-Oxododecanoyl-[acp] + CO2 + Acyl-carrier protein (R04963, EC 2.3.1.179, 2.3.1.41). Catalysed by 3-oxoacyl-[acyl-carrier-protein] synthase I: fabB; 3-oxoacyl-[acyl-carrier-protein] synthase II: fabF.
18) 3-Oxododecanoyl-[acp] <=> (3R)-3-Hydroxydodecanoyl-[acyl-carrier protein]. (3R)-3-Hydroxydodecanoyl-[acyl-carrier protein] + NADP+ <=> 3-Oxododecanoyl-[acp] + NADPH + H+ (R04964, EC 1.1.1.100). Catalysed by 3-oxoacyl-[acyl-carrier protein] reductase: K1718_10850, fabG, K1718_19260, K1718_25470.
19) (3R)-3-Hydroxydodecanoyl-[acyl-carrier protein] <=> trans-Dodec-2-enoyl-[acp]. (3R)-3-Hydroxydodecanoyl-[acyl-carrier protein] <=> trans-Dodec-2-enoyl-[acp] + H2O (R04965, EC 4.2.1.59). Catalysed by 3-hydroxyacyl-[acyl-carrier protein] dehydratase / trans-2-decenoyl-[acyl-carrier protein] isomerase: fabA; 3-hydroxyacyl-[acyl-carrier-protein] dehydratase: fabZ.
20) trans-Dodec-2-enoyl-[acp] <=> Dodecanoyl-[acyl-carrier protein]. Dodecanoyl-[acyl-carrier protein] + NAD+ <=> trans-Dodec-2-enoyl-[acp] + NADH + H+ (R04724, EC 1.3.1.9). Catalysed by enoyl-[acyl-carrier protein] reductase I: fabI. Alternatively: Dodecanoyl-[acyl-carrier protein] + NADP+ <=> trans-Dodec-2-enoyl-[acp] + NADPH + H+ (R04725, EC 1.3.1.10). Catalysed by enoyl-[acyl-carrier protein] reductase I: fabI.
21) Dodecanoyl-[acyl-carrier protein] + Malonyl-[acyl-carrier protein] => 3-Oxotetradecanoyl-[acp]. Dodecanoyl-[acyl-carrier protein] + Malonyl-[acyl-carrier protein] <=> 3-Oxotetradecanoyl-[acp] + CO2 + Acyl-carrier protein (R04726, EC 2.3.1.179, 2.3.1.41). Catalysed by 3-oxoacyl-[acyl-carrier-protein] synthase I: fabB; 3-oxoacyl-[acyl-carrier-protein] synthase II: fabF.
22) 3-Oxotetradecanoyl-[acp] <=> (3R)-3-Hydroxytetradecanoyl-[acyl-carrier protein]. (3R)-3-Hydroxytetradecanoyl-[acyl-carrier protein] + NADP+ <=> 3-Oxotetradecanoyl-[acp] + NADPH + H+ (R04566, EC 1.1.1.100). Catalysed by 3-oxoacyl-[acyl-carrier protein] reductase: K1718_10850, fabG, K1718_19260, K1718_25470.
23) (3R)-3-Hydroxytetradecanoyl-[acyl-carrier protein] <=> trans-Tetradec-2-enoyl-[acp]. (3R)-3-Hydroxytetradecanoyl-[acyl-carrier protein] <=> trans-Tetradec-2-enoyl-[acp] + H2O (R04568, EC 4.2.1.59). Catalysed by 3-hydroxyacyl-[acyl-carrier protein] dehydratase / trans-2-decenoyl-[acyl-carrier protein] isomerase: fabA; 3-hydroxyacyl-[acyl-carrier-protein] dehydratase: fabZ.
24) trans-Tetradec-2-enoyl-[acp] <=> Tetradecanoyl-[acp]. Tetradecanoyl-[acp] + NAD+ <=> trans-Tetradec-2-enoyl-[acp] + NADH + H+ (R04966, EC 1.3.1.9). Catalysed by enoyl-[acyl-carrier protein] reductase I: fabI. Alternatively: Tetradecanoyl-[acp] + NADP+ <=> trans-Tetradec-2-enoyl-[acp] + NADPH + H+ (R04967, EC 1.3.1.10). Catalysed by enoyl-[acyl-carrier protein] reductase I: fabI.
25) Tetradecanoyl-[acp] + Malonyl-[acyl-carrier protein] => 3-Oxohexadecanoyl-[acp]. Tetradecanoyl-[acp] + Malonyl-[acyl-carrier protein] <=> 3-Oxohexadecanoyl-[acp] + CO2 + Acyl-carrier protein (R04968, EC 2.3.1.179, 2.3.1.41). Catalysed by 3-oxoacyl-[acyl-carrier-protein] synthase I: fabB; 3-oxoacyl-[acyl-carrier-protein] synthase II: fabF.
26) 3-Oxohexadecanoyl-[acp] <=> (3R)-3-Hydroxypalmitoyl-[acyl-carrier protein]. (3R)-3-Hydroxypalmitoyl-[acyl-carrier protein] + NADP+ <=> 3-Oxohexadecanoyl-[acp] + NADPH + H+ (R04543, EC 1.1.1.100). Catalysed by 3-oxoacyl-[acyl-carrier protein] reductase: K1718_10850, fabG, K1718_19260, K1718_25470.
27) (3R)-3-Hydroxypalmitoyl-[acyl-carrier protein] <=> trans-Hexadec-2-enoyl-[acp]. (3R)-3-Hydroxypalmitoyl-[acyl-carrier protein] <=> trans-Hexadec-2-enoyl-[acp] + H2O (R04544, EC 4.2.1.59). Catalysed by 3-hydroxyacyl-[acyl-carrier protein] dehydratase / trans-2-decenoyl-[acyl-carrier protein] isomerase: fabA; 3-hydroxyacyl-[acyl-carrier-protein] dehydratase: fabZ.
28) trans-Hexadec-2-enoyl-[acp] <=> Hexadecanoyl-[acp]. Hexadecanoyl-[acp] + NAD+ <=> trans-Hexadec-2-enoyl-[acp] + NADH + H+ (R04969, EC 1.3.1.9). Catalysed by enoyl-[acyl-carrier protein] reductase I: fabI. Alternatively: Hexadecanoyl-[acp] + NADP+ <=> trans-Hexadec-2-enoyl-[acp] + NADPH + H+ (R04970, EC 1.3.1.10). Catalysed by enoyl-[acyl-carrier protein] reductase I: fabI.

## Fatty acid biosynthesis, initiation (module M00082, complete in this genome)
1) Acetyl-CoA <=> Malonyl-CoA. ATP + Acetyl-CoA + HCO3- <=> ADP + Orthophosphate + Malonyl-CoA (R00742, EC 6.4.1.2). Catalysed by acetyl-CoA carboxylase, biotin carboxylase subunit: accC (K1718_14205); acetyl-CoA carboxylase carboxyl transferase subunit alpha: K1718_03385; acetyl-CoA carboxylase carboxyl transferase subunit beta: accD (K1718_01405); acetyl-CoA carboxylase biotin carboxyl carrier protein: accB (K1718_14210).
2) Malonyl-CoA => Malonyl-[acyl-carrier protein]. Malonyl-CoA + Acyl-carrier protein <=> CoA + Malonyl-[acyl-carrier protein] (R01626, EC 2.3.1.39). Catalysed by [acyl-carrier-protein] S-malonyltransferase: fabD (K1718_17935).
3) From the substrate of step 1: Acetyl-CoA => Acetyl-[acyl-carrier protein]. Reaction R01624. No gene is listed for this step.
4) Acetyl-[acyl-carrier protein] + Malonyl-[acyl-carrier protein] => Acetoacetyl-[acp]. Reaction R04355 (fabB, fabF), as in step 1 of module M00083.
  Alternative to steps 3-4: Acetyl-CoA + Malonyl-[acyl-carrier protein] => Acetoacetyl-[acp]. Acetyl-CoA + Malonyl-[acyl-carrier protein] <=> Acetoacetyl-[acp] + CoA + CO2 (R10707, EC 2.3.1.180). Catalysed by 3-oxoacyl-[acyl-carrier-protein] synthase III: K1718_18700.

## Further reactions
  Hexadecanoic acid => Palmitoyl-CoA. ATP + Hexadecanoic acid + CoA <=> AMP + Palmitoyl-CoA + Diphosphate (R01280, EC 6.2.1.3). Catalysed by long-chain-fatty-acid---CoA ligase: K1718_04775, K1718_10790, K1718_11270, K1718_24910.
  Acyl-[acyl-carrier protein] + Malonyl-[acyl-carrier protein] => 3-Oxoacyl-[acyl-carrier protein]. Acyl-[acyl-carrier protein] + Malonyl-[acyl-carrier protein] <=> 3-Oxoacyl-[acyl-carrier protein] + CO2 + Acyl-carrier protein (R02768, EC 2.3.1.179, 2.3.1.41). Catalysed by 3-oxoacyl-[acyl-carrier-protein] synthase I: fabB; 3-oxoacyl-[acyl-carrier-protein] synthase II: fabF.
  3-Oxoacyl-[acyl-carrier protein] <=> (3R)-3-Hydroxyacyl-[acyl-carrier protein]. (3R)-3-Hydroxyacyl-[acyl-carrier protein] + NADP+ <=> 3-Oxoacyl-[acyl-carrier protein] + NADPH + H+ (R02767, EC 1.1.1.100). Catalysed by 3-oxoacyl-[acyl-carrier protein] reductase: K1718_10850, fabG, K1718_19260, K1718_25470.
  (3R)-3-Hydroxyacyl-[acyl-carrier protein] <=> trans-2,3-Dehydroacyl-[acyl-carrier protein]. (3R)-3-Hydroxyacyl-[acyl-carrier protein] <=> trans-2,3-Dehydroacyl-[acyl-carrier protein] + H2O (R10208, EC 4.2.1.59). Catalysed by 3-hydroxyacyl-[acyl-carrier protein] dehydratase / trans-2-decenoyl-[acyl-carrier protein] isomerase: fabA; 3-hydroxyacyl-[acyl-carrier-protein] dehydratase: fabZ.
  trans-2,3-Dehydroacyl-[acyl-carrier protein] <=> Acyl-[acyl-carrier protein]. Acyl-[acyl-carrier protein] + NAD+ <=> trans-2,3-Dehydroacyl-[acyl-carrier protein] + NADH + H+ (R01403, EC 1.3.1.9). Catalysed by enoyl-[acyl-carrier protein] reductase I: fabI.
  trans-2,3-Dehydroacyl-[acyl-carrier protein] <=> Acyl-[acyl-carrier protein]. Acyl-[acyl-carrier protein] + NADP+ <=> trans-2,3-Dehydroacyl-[acyl-carrier protein] + NADPH + H+ (R01404, EC 1.3.1.10). Catalysed by enoyl-[acyl-carrier protein] reductase I: fabI.
  Hexadecanoyl-[acp] + Malonyl-[acyl-carrier protein] => 3-Oxostearoyl-[acp]. Hexadecanoyl-[acp] + Malonyl-[acyl-carrier protein] <=> 3-Oxostearoyl-[acp] + Acyl-carrier protein + CO2 (R07762, EC 2.3.1.179, 2.3.1.41). Catalysed by 3-oxoacyl-[acyl-carrier-protein] synthase I: fabB; 3-oxoacyl-[acyl-carrier-protein] synthase II: fabF.
  3-Oxostearoyl-[acp] <=> (3R)-3-Hydroxyoctadecanoyl-[acyl-carrier protein]. 3-Oxostearoyl-[acp] + NADPH + H+ <=> (3R)-3-Hydroxyoctadecanoyl-[acyl-carrier protein] + NADP+ (R07763, EC 1.1.1.100). Catalysed by 3-oxoacyl-[acyl-carrier protein] reductase: K1718_10850, fabG, K1718_19260, K1718_25470.
  (3R)-3-Hydroxyoctadecanoyl-[acyl-carrier protein] <=> (2E)-Octadecenoyl-[acp]. (3R)-3-Hydroxyoctadecanoyl-[acyl-carrier protein] <=> (2E)-Octadecenoyl-[acp] + H2O (R07764, EC 2.3.1.-, 4.2.1.-). Catalysed by 3-hydroxyacyl-[acyl-carrier-protein] dehydratase: fabZ.
  (2E)-Octadecenoyl-[acp] <=> Octadecanoyl-[acyl-carrier protein]. (2E)-Octadecenoyl-[acp] + NADH + H+ <=> Octadecanoyl-[acyl-carrier protein] + NAD+ (R07765, EC 1.3.1.9). Catalysed by enoyl-[acyl-carrier protein] reductase I: fabI.
  trans-Dec-2-enoyl-[acp] <=> cis-Dec-3-enoyl-[acp] (R07639, EC 5.3.3.14). Catalysed by 3-hydroxyacyl-[acyl-carrier protein] dehydratase / trans-2-decenoyl-[acyl-carrier protein] isomerase: fabA.
  Long-chain fatty acid => Long-chain acyl-CoA. ATP + Long-chain fatty acid + CoA <=> AMP + Diphosphate + Long-chain acyl-CoA (R00390, EC 6.2.1.3). Catalysed by long-chain-fatty-acid---CoA ligase: K1718_04775, K1718_10790, K1718_11270, K1718_24910.

## Other genes on the map
  K1718_11990: phosphopantetheine-binding protein [K02078]
  K1718_17925: acyl carrier protein [K02078]

## Modules complete in this genome
  beta-Oxidation, acyl-CoA synthesis (M00086)
  Fatty acid biosynthesis, initiation (M00082)
  Fatty acid biosynthesis, elongation (M00083)
